RNA biosynthesis > transcriptional regulation > transcription factor (OFP)
Gossypium hirsutum, MapMan bin assignment (PLAZA 5.0)

Identifier: 15.5.35
Parent bin: RNA biosynthesis > transcriptional regulation

Genes assigned to this bin (60):
- Gohir.A04G061400
- Gohir.A02G004200
- Gohir.D05G177200
- Gohir.D07G115500
- Gohir.D09G097400
- Gohir.D05G024800
- Gohir.D09G055700
- Gohir.D11G336800
- Gohir.D09G218700
- Gohir.A11G123700
- Gohir.A06G169700
- Gohir.D09G132300
- Gohir.A07G112000
- Gohir.A02G121401
- Gohir.D13G226850
- Gohir.D03G064000
- Gohir.A05G130200
- Gohir.D05G261700
- Gohir.D01G192700
- Gohir.A05G259800
- Gohir.A06G151600
- Gohir.A13G235600
- Gohir.D06G177300
- Gohir.A01G137708
- Gohir.A10G149600
- Gohir.D05G198300
- Gohir.A09G213646
- Gohir.A06G062901
- Gohir.D02G004600
- Gohir.A02G164300
- Gohir.D01G192600
- Gohir.D06G157900
- Gohir.D11G128900
- Gohir.A01G202700
- Gohir.D01G126800
- Gohir.A09G097633
- Gohir.A13G222326
- Gohir.A08G065600
- Gohir.A10G051901
- Gohir.D04G095500
- Gohir.A09G216300
- Gohir.A05G195100
- Gohir.A01G202600
- Gohir.D07G005800
- Gohir.A09G056300
- Gohir.A05G174200
- Gohir.D04G095400
- Gohir.D03G015900
- Gohir.D09G214200
- Gohir.D05G129200
- Gohir.D10G117200
- Gohir.D06G061200
- Gohir.D08G074400
- Gohir.A09G136900
- Gohir.D11G192151
- Gohir.A07G006200
- Gohir.D13G227175
- Gohir.A05G023300
- Gohir.A04G061500
- Gohir.D13G241300
